Organism: Eucalyptus grandis
Source: MapMan bin assignment (PLAZA 5.0)

Complex (13):
- Eucgr.D00321
- Eucgr.E02404
- LOC104419918 (chlorophyll a-b binding protein CP24 10A, chloroplastic)
- LOC104426378 (chlorophyll a-b binding protein CP29.1, chloroplastic)
- LOC104434692 (chlorophyll a-b binding protein 36, chloroplastic)
- LOC104440809 (chlorophyll a-b binding protein 21, chloroplastic)
- LOC104440810 (chlorophyll a-b binding protein of LHCII type 1)
- LOC104440811 (chlorophyll a-b binding protein of LHCII type 1)
- LOC104444821 (chlorophyll a-b binding protein of LHCII type 1)
- LOC104448970 (chlorophyll a-b binding protein 7, chloroplastic)
- LOC104450748 (chlorophyll a-b binding protein CP26, chloroplastic)
- LOC104452817 (chlorophyll a-b binding protein CP24 10A, chloroplastic)
- LOC104454394 (chlorophyll a-b binding protein CP29.3, chloroplastic)

Complex (14):
- LOC104442364 (oxygen-evolving enhancer protein 2, chloroplastic)
- LOC104439012 (mechanosensitive ion channel protein 10)
- Eucgr.G02234
- Eucgr.B02051
- LOC104448660 (photosystem II 10 kDa polypeptide, chloroplastic)
- LOC104450023 (photosystem II 10 kDa polypeptide, chloroplastic)
- LOC104441149 (oxygen-evolving enhancer protein 3-2, chloroplastic)
- LOC104433848 (photosystem II 5 kDa protein, chloroplastic)
- LOC104418635 (oxygen-evolving enhancer protein 1, chloroplastic)
- Eucgr.F03245
- Eucgr.F03556
- LOC104427457 (photosystem II reaction center W protein, chloroplastic)
- Eucgr.B01572
- LOC104433464 (photosystem II core complex proteins psbY, chloroplastic)

Assembly (38):
LOC104449816, LOC104440663, LOC104425224, LOC104452536, LOC120285894, Eucgr.K03191, LOC104448260, Eucgr.K03094, Eucgr.L00901, LOC104441813, LOC104443618, LOC104415529, LOC104424876, LOC104415735, LOC104450629, LOC104449539, LOC104450722, Eucgr.K03092, LOC104448495, LOC104450133, LOC104424434, LOC104426439, LOC104422662, Eucgr.K00001, Eucgr.K03086,
Eucgr.K03081, LOC104422808, LOC104417876, LOC104441530, LOC104440251, Eucgr.L03049, LOC104421599, LOC104456794, LOC104426441, LOC104449645, LOC104426897, LOC104448251, LOC104455535

Repair and reassembly cycle (16):
- Eucgr.B01006
- Eucgr.B01008
- Eucgr.B01895
- Eucgr.L03611
- LOC104415723 (protein HHL1, chloroplastic)
- LOC104419277 (peptidyl-prolyl cis-trans isomerase CYP38, chloroplastic)
- LOC104421994 (ATP-dependent zinc metalloprotease FTSH 6, chloroplastic)
- LOC104422276 (protein MET1, chloroplastic)
- LOC104423671 (early light-induced protein 1, chloroplastic)
- LOC104423750 (early light-induced protein 1, chloroplastic)
- LOC104434588 (early light-induced protein 2, chloroplastic)
- LOC104441433 (ATP-dependent zinc metalloprotease FTSH 2, chloroplastic)
- LOC104448144 (protein SPA, chloroplastic)
- LOC104448516 (ATP-dependent zinc metalloprotease FTSH, chloroplastic)
- LOC104454267 (psbP-like protein 1, chloroplastic)
- LOC104454516 (protein MAINTENANCE OF PSII UNDER HIGH LIGHT 1)

Photosynthetic acclimation (29):
- Eucgr.E01114
- Eucgr.E02607
- Eucgr.I02539
- LOC104414618 (stress enhanced protein 1, chloroplastic)
- LOC104414679 (protein SUPPRESSOR OF QUENCHING 1, chloroplastic)
- LOC104415465 (uncharacterized LOC104415465)
- LOC104418202 (stress enhanced protein 2, chloroplastic)
- LOC104418329 (protein CURVATURE THYLAKOID 1D, chloroplastic)
- LOC104418568 (zeaxanthin epoxidase, chloroplastic)
- LOC104418569 (zeaxanthin epoxidase, chloroplastic)
- LOC104419072 (hypothetical protein)
- LOC104420646 (uncharacterized LOC104420646)
- LOC104422352 (probable protein phosphatase 2C 1)
- LOC104423094 (protein CURVATURE THYLAKOID 1C, chloroplastic)
- LOC104425120 (serine/threonine-protein kinase STN8, chloroplastic)
- LOC104425125 (histone acetyltransferase TAP1)
- LOC104426988 (protein CURVATURE THYLAKOID 1A, chloroplastic)
- LOC104432572 (violaxanthin de-epoxidase, chloroplastic)
- LOC104433866 (uncharacterized protein At2g34460, chloroplastic)
- LOC104437289 (chloroplast envelope membrane protein)
- LOC104437454 (uncharacterized LOC104437454)
- LOC104437648 (protein phosphatase 2C 57)
- LOC104438552 (thylakoid lumenal 16.5 kDa protein, chloroplastic)
- LOC104442147 (protein CURVATURE THYLAKOID 1A, chloroplastic)
- LOC104443326 (protein CURVATURE THYLAKOID 1B, chloroplastic)
- LOC104449417 (thylakoid membrane protein slr0575)
- LOC104450223 (chloroplastic lipocalin)
- LOC104452190 (photosystem II 22 kDa protein, chloroplastic)
- LOC104453817 (serine/threonine-protein kinase STN7, chloroplastic)

MapMan bin: Photosynthesis > photophosphorylation > photosystem II
Identifier: 1.1.1
Parent bin: Photosynthesis > photophosphorylation
Child terms with annotated genes: Photosynthesis > photophosphorylation > photosystem II > LHC-II complex (13); Photosynthesis > photophosphorylation > photosystem II > PS-II complex (14); Photosynthesis > photophosphorylation > photosystem II > assembly (38); Photosynthesis > photophosphorylation > photosystem II > repair and reassembly cycle (16); Photosynthesis > photophosphorylation > photosystem II > photosynthetic acclimation (29)
